Organism: Kushneria konosiri. Proteins placed by automatic annotation (unreviewed entries).

Member: dTDP-4-dehydrorhamnose reductase (EC 1.1.1.133). Genes: B9G99_03445 (A0A2Z2H4A6)
  dTDP-beta-L-rhamnose + NADP(+) = dTDP-4-dehydro-beta-L-rhamnose + NADPH + H(+) [RHEA:21796]

Pathway: dTDP-L-rhamnose biosynthesis (carbohydrate biosynthesis) in Kushneria konosiri.
